UDP-N-acetyl-alpha-D-glucosamine biosynthesis in Bipolaris oryzae ATCC 44560

Class: Nucleotide-sugar biosynthesis. Proteins placed by automatic annotation (unreviewed entries).

Sub-pathway: N-acetyl-alpha-D-glucosamine 1-phosphate from alpha-D-glucosamine 6-phosphate (route I)
Step 1 of 2: glucosamine-phosphate N-acetyltransferase (EC 2.3.1.4). Genes: COCMIDRAFT_25389 (W6Z9T7)
  D-glucosamine 6-phosphate + acetyl-CoA = N-acetyl-D-glucosamine 6-phosphate + CoA + H(+) [RHEA:10292]
Step 2 of 2: phosphoacetylglucosamine mutase (EC 5.4.2.3). Genes: COCMIDRAFT_90349 (W6ZBP1)
  N-acetyl-alpha-D-glucosamine 1-phosphate = N-acetyl-D-glucosamine 6-phosphate [RHEA:23804]

Sub-pathway: alpha-D-glucosamine 6-phosphate from D-fructose 6-phosphate
Step 1 of 1: glutamine--fructose-6-phosphate transaminase (isomerizing) (EC 2.6.1.16). Genes: COCMIDRAFT_9085 (W6ZBU1)
  D-fructose 6-phosphate + L-glutamine = D-glucosamine 6-phosphate + L-glutamate [RHEA:13237]

Not placed at a step:
Other members. Genes: COCMIDRAFT_1787 (W6ZHS7)
